# Bmp3
Organism: Rattus norvegicus (translated from human by orthology)
Evidence: text mining, prediction, high-throughput screens or automatic expansion of pathway diagrams; not curated as such by hand
Identifier: A0A8I6A2A8

Text-mined or predicted regulation:
- Transcription factors without a cited paper, each regulates transcription of Bmp3: A0A8I5ZMQ8, E2f4, Foxa1, Gata3, Runx1, Tfap2c [PAZAR, DoRothEA confidence D]; A0A8I6AEB9 [ReMap, DoRothEA confidence D]